Organism: Allopseudospirillum japonicum. Proteins placed by automatic annotation (unreviewed entries).

Sub-pathway: malonyl-CoA from acetyl-CoA
Step 1 of 1: biotin carboxylase (EC 6.3.4.14). Genes: SAMN05421831_101455 (A0A1H6QFC4)
  N(6)-biotinyl-L-lysyl-[protein] + hydrogencarbonate + ATP = N(6)-carboxybiotinyl-L-lysyl-[protein] + ADP + phosphate + H(+) [RHEA:13501]
Step 1 of 1: acetyl-CoA carboxytransferase (EC 2.1.3.15). Genes: accD (SAMN05421831_107112, A0A1H6SLB4), accA (SAMN05421831_11329, A0A1H6TZI5)
  N(6)-carboxybiotinyl-L-lysyl-[protein] + acetyl-CoA = N(6)-biotinyl-L-lysyl-[protein] + malonyl-CoA [RHEA:54728]

Pathway: malonyl-CoA biosynthesis (lipid metabolism) in Allopseudospirillum japonicum.
